L-phenylalanine biosynthesis in Adhaeribacter swui

Class: Amino-acid biosynthesis. Proteins placed by automatic annotation (unreviewed entries).

Sub-pathway: phenylpyruvate from prephenate
Step 1 of 1: prephenate dehydratase (EC 4.2.1.51). Genes: HUW51_10380 (A0A7G7G7H9)
  prephenate + H(+) = 3-phenylpyruvate + CO2 + H2O [RHEA:21648]
